Lipid A biosynthesis in Hwangdonia SCSIO 19198

Genome GCF_032814565.1 (Bacteroidota); 9 of 9 orthologous groups present.

- LpxA, Acyl-[acyl carrier protein]--UDP-N-acetylglucosamine O-acyltransferase (COG1043; EC 2.3.1.129): RNZ46_RS15200 (WP_316983021.1, 261 aa)
  a (3R)-hydroxyacyl-[ACP] + UDP-N-acetyl-alpha-D-glucosamine = a UDP-3-O-[(3R)-3-hydroxyacyl]-N-acetyl-alpha-D-glucosamine + holo-[ACP]
- LpxC, UDP-3-O-acyl-N-acetylglucosamine deacetylase (COG0774; EC 3.5.1.108): RNZ46_RS15205 (WP_316983022.1, 468 aa)
  a UDP-3-O-[(3R)-3-hydroxyacyl]-N-acetyl-alpha-D-glucosamine + H2O = a UDP-3-O-[(3R)-3-hydroxyacyl]-alpha-D-glucosamine + acetate
- LpxD, UDP-3-O-[3-hydroxymyristoyl] glucosamine N-acyltransferase (COG1044; EC 2.3.1.191): RNZ46_RS10425 (WP_316982143.1, 331 aa), RNZ46_RS15190 (WP_316983019.1, 314 aa), RNZ46_RS15210 (WP_316983023.1, 340 aa)
  a UDP-3-O-[(3R)-3-hydroxyacyl]-alpha-D-glucosamine + a (3R)-hydroxyacyl-[ACP] = a UDP-2-N,3-O-bis[(3R)-3-hydroxyacyl]-alpha-D-glucosamine + holo-[ACP] + H(+)
- LpxB, Lipid A disaccharide synthetase (COG0763; EC 2.4.1.182): RNZ46_RS03760 (WP_316984046.1, 371 aa)
  a lipid X + a UDP-2-N,3-O-bis[(3R)-3-hydroxyacyl]-alpha-D-glucosamine = a lipid A disaccharide + UDP + H(+)
- LpxK, Tetraacyldisaccharide-1-P 4'-kinase (Lipid A 4'-kinase) (COG1663; EC 2.7.1.130): RNZ46_RS10335 (WP_316982126.1, 335 aa)
  a lipid A disaccharide + ATP = a lipid IVA + ADP + H(+)
- KdsA, 3-deoxy-D-manno-octulosonic acid (KDO) 8-phosphate synthase (COG2877; EC 2.5.1.55): RNZ46_RS12965 (WP_316982590.1, 273 aa)
  D-arabinose 5-phosphate + phosphoenolpyruvate + H2O = 3-deoxy-alpha-D-manno-2-octulosonate-8-phosphate + phosphate
- KdsB, CMP-2-keto-3-deoxyoctulosonic acid synthetase (COG1212; EC 2.7.7.38): RNZ46_RS13865 (WP_316982762.1, 242 aa)
  3-deoxy-alpha-D-manno-oct-2-ulosonate + CTP = CMP-3-deoxy-beta-D-manno-octulosonate + diphosphate
- KdtA, 3-deoxy-D-manno-octulosonic-acid transferase (COG1519; EC 2.4.99.12;EC 2.4.99.13): RNZ46_RS09085 (WP_316981894.1, 411 aa)
  a lipid IVA + CMP-3-deoxy-beta-D-manno-octulosonate = an alpha-Kdo-(2->6)-lipid IVA + CMP + H(+); an alpha-Kdo-(2->6)-lipid IVA + CMP-3-deoxy-beta-D-manno-octulosonate = an alpha-Kdo-(2->4)-alpha-Kdo-(2->6)-lipid IVA + CMP + H(+)
- LpxP, Palmitoleoyl-ACP: Kdo2-lipid-IV acyltransferase (COG1560; EC 2.3.1.242): RNZ46_RS15785 (WP_316983135.1, 293 aa)
  (9Z)-hexadecenoyl-[ACP] + alpha-Kdo-(2->4)-alpha-Kdo-(2->6)-lipid IVA (E. coli) = (9Z)-hexadecenoyl-(Kdo)2-lipid IVA (E. coli) + holo-[ACP]
